Tetrahydrofolate interconversion in Ichthyobacterium seriolicida

Class: One-carbon metabolism. Proteins placed by automatic annotation (unreviewed entries).

Member: glycine hydroxymethyltransferase (EC 2.1.2.1). Genes: glyA (JBKA6_0121, A0A1J1E487)
  (6R)-5,10-methylene-5,6,7,8-tetrahydrofolate + glycine + H2O = (6S)-5,6,7,8-tetrahydrofolate + L-serine [RHEA:15481]
Member: methylenetetrahydrofolate reductase (NADH) (EC 1.5.1.54); methylenetetrahydrofolate reductase [NAD(P)H] (EC 1.5.1.20). Genes: JBKA6_0306 (A0A1J1DWS9)
  (6S)-5-methyl-5,6,7,8-tetrahydrofolate + NAD(+) = (6R)-5,10-methylene-5,6,7,8-tetrahydrofolate + NADH + H(+) [RHEA:19821]
Member: methenyltetrahydrofolate cyclohydrolase (EC 3.5.4.9); methylenetetrahydrofolate dehydrogenase (NADP(+)) (EC 1.5.1.5). Genes: folD (JBKA6_0906, A0A1J1DYE9)
  (6R)-5,10-methenyltetrahydrofolate + H2O = (6R)-10-formyltetrahydrofolate + H(+) [RHEA:23700]
  (6R)-5,10-methylene-5,6,7,8-tetrahydrofolate + NADP(+) = (6R)-5,10-methenyltetrahydrofolate + NADPH [RHEA:22812]
